Polypeptide chain elongation in Herbidospora solisilvae

Class: Protein biosynthesis. Proteins placed by automatic annotation (unreviewed entries).

Other members. Genes: efp (GT755_13445, A0A7C9J8P9)
